A KEGG organism pathway
Organism: Mycobacterium tuberculosis H37Rv (Prokaryotes > Bacteria > Actinomycetota > Mycobacterium)
The steps and any description are KEGG's general ones. This genome's genes are matched to them by orthology.

Reactions
- Palmitoyl-CoA => Hexadecanoic acid. Palmitoyl-CoA + H2O <=> CoA + Hexadecanoic acid (R01274, EC 3.1.2.20). Catalysed by acyl-CoA thioesterase II: tesB1 (Rv1618), tesB2 (Rv2605c).
- Octadecanoyl-[acyl-carrier protein] => Oleoyl-[acyl-carrier protein]. Octadecanoyl-[acyl-carrier protein] + 2 Reduced ferredoxin + Oxygen + 2 H+ <=> Oleoyl-[acyl-carrier protein] + 2 Oxidized ferredoxin + 2 H2O (R03370, EC 1.14.19.2). Catalysed by acyl-[acyl-carrier protein] desaturase: desA1 (Rv0824c); acyl-[acyl-carrier protein] desaturase: desA2 (Rv1094).
- Links Stearoyl-CoA and Oleoyl-CoA. Stearoyl-CoA + NADPH + H+ + Oxygen <=> Oleoyl-CoA + NADP+ + 2 H2O (R12048, EC 1.14.19.-). Catalysed by NADPH-dependent stearoyl-CoA 9-desaturase: desA3 (Rv3229c); stearoyl-CoA 9-desaturase NADPH oxidoreductase: Rv3230c.

This pathway is Biosynthesis of unsaturated fatty acids - Mycobacterium tuberculosis H37Rv.
KEGG pathway mtu01040
Class: Metabolism > Lipid metabolism
